# Solute transport > primary active transport > V-type ATPase complex > membrane V0 subcomplex > subunit e

Organism: Oryza sativa ssp. japonica
Source: MapMan bin assignment (PLAZA 5.0)

Genes assigned to this bin (1):
- LOC4337284 (V-type proton ATPase subunit e1)

Identifier: 24.1.1.1.4
Parent bin: Solute transport > primary active transport > V-type ATPase complex > membrane V0 subcomplex
